Phytohormone action > auxin
Calamus simplicifolius, MapMan bin assignment (PLAZA 5.0)

Identifier: 11.2
Parent bin: Phytohormone action
Child terms with annotated genes: Phytohormone action > auxin > biosynthesis (23); Phytohormone action > auxin > perception and signal transduction (71); Phytohormone action > auxin > conjugation and degradation (6); Phytohormone action > auxin > transport (30)

Phytohormone action > auxin > biosynthesis (23):
CALSI_Maker00002994, CALSI_Maker00003003, CALSI_Maker00006192, CALSI_Maker00011539, CALSI_Maker00012823, CALSI_Maker00013337, CALSI_Maker00017148, CALSI_Maker00017262, CALSI_Maker00017870, CALSI_Maker00025600, CALSI_Maker00027341, CALSI_Maker00027884, CALSI_Maker00033050, CALSI_Maker00033067, CALSI_Maker00033697, CALSI_Maker00037725, CALSI_Maker00038832, CALSI_Maker00038867, CALSI_Maker00039753, CALSI_Maker00041634, CALSI_Maker00043114, CALSI_Maker00043672, CALSI_Maker00051006

Phytohormone action > auxin > perception and signal transduction (71):
CALSI_Maker00020193, CALSI_Maker00046309, CALSI_Maker00046233, CALSI_Maker00016007, CALSI_Maker00048362, CALSI_Maker00016543, CALSI_Maker00037735, CALSI_Maker00009303, CALSI_Maker00017381, CALSI_Maker00003044, CALSI_Maker00047402, CALSI_Maker00023611, CALSI_Maker00018151, CALSI_Maker00019035, CALSI_Maker00046222, CALSI_Maker00046348, CALSI_Maker00028566, CALSI_Maker00049064, CALSI_Maker00031634, CALSI_Maker00037739, CALSI_Maker00018822, CALSI_Maker00012591, CALSI_Maker00014052, CALSI_Maker00046211, CALSI_Maker00041167,
CALSI_Maker00009847, CALSI_Maker00005302, CALSI_Maker00046217, CALSI_Maker00031046, CALSI_Maker00020910, CALSI_Maker00036196, CALSI_Maker00032788, CALSI_Maker00003786, CALSI_Maker00017577, CALSI_Maker00003838, CALSI_Maker00004739, CALSI_Maker00048130, CALSI_Maker00043256, CALSI_Maker00049797, CALSI_Maker00036684, CALSI_Maker00010927, CALSI_Maker00042518, CALSI_Maker00043313, CALSI_Maker00020194, CALSI_Maker00001238, CALSI_Maker00041215, CALSI_Maker00030039, CALSI_Maker00029802, CALSI_Maker00003433, CALSI_Maker00048050,
CALSI_Maker00043246, CALSI_Maker00015503, CALSI_Maker00008774, CALSI_Maker00025214, CALSI_Maker00018008, CALSI_Maker00009149, CALSI_Maker00048192, CALSI_Maker00018138, CALSI_Maker00030656, CALSI_Maker00045772, CALSI_Maker00003401, CALSI_Maker00039552, CALSI_Maker00049788, CALSI_Maker00012117, CALSI_Maker00008619, CALSI_Maker00030682, CALSI_Maker00034786, CALSI_Maker00030528, CALSI_Maker00030546, CALSI_Maker00049867, CALSI_Maker00027011

Phytohormone action > auxin > conjugation and degradation (6):
CALSI_Maker00030410, CALSI_Maker00044630, CALSI_Maker00037522, CALSI_Maker00008758, CALSI_Maker00016955, CALSI_Maker00007554

Phytohormone action > auxin > transport (30):
CALSI_Maker00035385, CALSI_Maker00005176, CALSI_Maker00013557, CALSI_Maker00034116, CALSI_Maker00033752, CALSI_Maker00017580, CALSI_Maker00003364, CALSI_Maker00046007, CALSI_Maker00033915, CALSI_Maker00008227, CALSI_Maker00021889, CALSI_Maker00046316, CALSI_Maker00038456, CALSI_Maker00004842, CALSI_Maker00050656, CALSI_Maker00006086, CALSI_Maker00026778, CALSI_Maker00026785, CALSI_Maker00012222, CALSI_Maker00009365, CALSI_Maker00040906, CALSI_Maker00008472, CALSI_Maker00004589, CALSI_Maker00013930, CALSI_Maker00044755,
CALSI_Maker00031929, CALSI_Maker00029663, CALSI_Maker00004400, CALSI_Maker00037191, CALSI_Maker00038702
